One subsystem of Gut microbiome atlas model msp_1131, a genome-scale metabolic model of unclassified Eggerthella (metagenomic species pangenome msp_1131): 14 reactions.
The model file names no subsystems; reactions are grouped by the subsystem or pathway that their identifiers have in BiGG, VMH, KEGG or MetaCyc, so a group may be only a fragment of its pathway.

reaction | equation | compartment | EC | gene rule | PMID
L-2-Aminoadipate:2-oxoglutarate aminotransferase | 2-Oxoglutarate + L-2-Aminoadipate <=> L-Glutamate + 2-Oxoadipate | cytosol | 2.6.1.39 | - | -
Acetyl-L,L-diaminopimelate aminotransferase | 2-Oxoglutarate + N-acetyl-LL-2,6-diaminopimelate <=> L-Glutamate + L-2-Acetamido-6-oxopimelate | cytosol | 2.6.1.- | - | -
N-Succinyl-L-2,6-diaminoheptanedioate:2-ocoglytarate | 2-Oxoglutarate + N-Succinyl-L-2,6-diaminopimelate <=> L-Glutamate + N-Succinyl-L-2-amino-6-oxopimelate | cytosol | 2.6.1.17 | - | -
Acetyl-CoA:L-2,3,4,5-tetrahydrodipicolinate N2-acetyltransferase | H2O + Acetyl-CoA + tetrahydrodipicolinate <=> CoA + L-2-Acetamido-6-oxopimelate | cytosol | 2.3.1.89 | - | -
N6-Acetyl-LL-2,6-diaminoheptanedioate amidohydrolase | H2O + N-acetyl-LL-2,6-diaminopimelate => Acetate + LL-2,6-Diaminopimelate | cytosol | 3.5.1.47 | - | -
N-Succinyl-LL-2,6-diaminoheptanedioate amidohydrolase | H2O + N-Succinyl-L-2,6-diaminopimelate <=> Succinate + LL-2,6-Diaminopimelate | cytosol | 3.5.1.18 | - | -
LL-2,6-Diaminoheptanedioate 2-epimerase | LL-2,6-Diaminopimelate <=> meso-2,6-Diaminopimelate | cytosol | 5.1.1.7 | - | -
meso-2,6-Diaminoheptanedioate carboxy-lyase | H+ + meso-2,6-Diaminopimelate => CO2 + L-Lysine | cytosol | 4.1.1.20 | - | -
meso-2,6-diaminoheptanedioate:NADP+ oxidoreductase (deaminating) | H2O + NADP + meso-2,6-Diaminopimelate <=> NADPH + NH3 + H+ + L-2-Amino-6-oxopimelate | cytosol | 1.4.1.16 | - | -
UDP-N-acetylmuramoyl-L-alanyl-D-glutamate:meso-2,6- | ATP + meso-2,6-Diaminopimelate + UDP-N-acetylmuramoyl-L-alanyl-D-glutamate => ADP + Phosphate + H+ + UDP-N-acetylmuramoyl-L-alanyl-D-gamma-glutamyl-meso-2-6-diaminopimelate | cytosol | 6.3.2.13 | - | -
UDP-N-acetylmuramoyl-L-alanyl-D-glutamyl-meso-2,6- | ATP + Ala-Ala + UDP-N-acetylmuramoyl-L-alanyl-D-gamma-glutamyl-meso-2-6-diaminopimelate => ADP + Phosphate + H+ + UDP-N-acetylmuramoyl-L-alanyl-D-glutamyl-6-carboxy-L-lysyl-D-alanyl- D-alanine | cytosol | 6.3.2.10, 6.3.2.15 | - | -
LL-2,6-diaminoheptanedioate:2-oxoglutarate aminotransferase | 2-Oxoglutarate + LL-2,6-Diaminopimelate => H2O + L-Glutamate + H+ + tetrahydrodipicolinate | cytosol | 2.6.1.83 | - | -
2,3,4,5-Tetrahydrodipicolinate:NAD+ oxidoreductase | NAD + tetrahydrodipicolinate <=> NADH + H+ + Dihydrodipicolinate | cytosol | 1.3.1.26 | - | -
2,3,4,5-Tetrahydrodipicolinate:NADP+ oxidoreductase | NADP + tetrahydrodipicolinate <=> NADPH + H+ + Dihydrodipicolinate | cytosol | 1.3.1.26 | - | -

Subsystem: Lysine biosynthesis